MapMan bin: Protein translocation > nucleus > nucleocytoplasmic transport > nuclear pore complex (NPC) > linker subcomplex
Species: Tripterygium wilfordii
Database: MapMan bin assignment (PLAZA 5.0)
Identifier: 23.5.1.1.3
Parent bin: Protein translocation > nucleus > nucleocytoplasmic transport > nuclear pore complex (NPC)
Child terms with annotated genes: Protein translocation > nucleus > nucleocytoplasmic transport > nuclear pore complex (NPC) > linker subcomplex > scaffold nucleoporin (NUP93) (1); Protein translocation > nucleus > nucleocytoplasmic transport > nuclear pore complex (NPC) > linker subcomplex > scaffold nucleoporin (NUP88) (1)

Protein translocation > nucleus > nucleocytoplasmic transport > nuclear pore complex (NPC) > linker subcomplex > scaffold nucleoporin (NUP93) (1):
- TWI74G0608

Protein translocation > nucleus > nucleocytoplasmic transport > nuclear pore complex (NPC) > linker subcomplex > scaffold nucleoporin (NUP88) (1):
TWI53G0509
